Reactions with no subsystem in Mycobacterium chlorophenolicum DSM 43826
Subsystem of EMBL GEMs Mycobacterium chlorophenolicum DSM 43826, a genome-scale metabolic model of Mycobacterium chlorophenolicum DSM 43826. It holds 24 reactions and 18 genes.

reaction | equation | compartment | EC | gene rule | PMID
Alcohol dehydrogenase (propanol) | NAD+ + 1-Propanol <=> H+ + NADH + Propanal | cytosol | 1.1.1.202 | WP_048472869.1 or WP_082169030.1 | -
Arsenate reductase (thioredoxin) | Arsenate + Reduced thioredoxin => Arsenite + H2O + Oxidized thioredoxin | cytosol | 1.20.4.4 | WP_048470984.1 | -
4 carboxymuconolactone decarboxylase | 4-Carboxymuconolactone => CO2 + H+ + 5-Oxo-4,5-dihydrofuran-2-acetate | cytosol | 4.1.1.44 | WP_048474008.1 | -
Cysteine transaminase irreversible | L-Glutamate + Mercaptopyruvate => 2-Oxoglutarate + L-Cysteine | cytosol | 2.6.1.3 | WP_048468943.1 | -
SCYSSL | 2 Reduced glutathione + S-Sulfo-L-cysteine <=> L-Cysteine + Oxidized glutathione + H+ + Sulfite | cytosol | - | - | -
Biomass reaction | 0.000215957 10-Formyltetrahydrofolate + 0.497466 L-Alanine + 0.000215957 S-Adenosyl-L-methionine + 0.286451 L-Arginine + 0.233442 L-Asparagine + 0.233442 L-Aspartate + 52.4155 ATP + 0.00504062 Calcium + 0.00504062 Chloride + 0.000557809 CoA + 9.68419e-05 Co2+ + 0.129292 CTP + 0.000686609 Cu2+ + 0.0886878 L-Cysteine + 0.0253397 DATP + 0.0261638 DCTP + 0.0261638 DGTP + 0.0253397 DTTP + 0.000215957 FAD + 0.00650293 Fe2+ + 0.00756142 Fe3+ + 0.254849 L-Glutamine + 0.254849 L-Glutamate + 0.59329 Glycine + 0.208303 GTP + 47.0666 H2O + 0.0917461 L-Histidine + 0.281354 L-Isoleucine + 0.189029 Potassium + 0.436303 L-Leucine + 0.332324 L-Lysine + 0.148832 L-Methionine + 0.00840103 Magnesium + 0.000215957 5,10-Methylenetetrahydrofolate + 0.000669178 Mn2+ + 9.68419e-05 Menaquinol 8 + 0.00177318 NAD+ + 0.000432883 NADP+ + 0.179414 L-Phenylalanine + 0.214074 L-Proline + 0.000215957 Pyridoxal 5'-phosphate + 0.000215957 Riboflavin + 0.208977 L-Serine + 0.004201 Sulfate + 0.000215957 5,6,7,8-Tetrahydrofolate + 0.000215957 Thiamine diphosphate + 0.245675 L-Threonine + 0.0550478 L-Tryptophan + 0.133541 L-Tyrosine + 0.0968419 Undecaprenyl-diphospho-N-acetylmuramoyl-(N-acetylglucosamine)-L-ala-D-glu-meso-2,6-diaminopimeloyl-D-ala-D-ala + 0.139553 UTP + 0.409798 L-Valine + 0.000330231 Zinc => 52.2462 ADP + 52.2462 H+ + 52.242 Phosphate + 0.749462 Diphosphate | cytosol | - | - | -
3 hydroxyacyl CoA dehydratase  3 hydroxydodecanoyl CoA | (S)-3-Hydroxydodecanoyl-CoA <=> H2O + Trans Dodec 2 enoyl CoA | cytosol | - | WP_048471669.1 or WP_048473233.1 | -
NAD(P)H-flavin oxidoreductase | Reduced FMN + NADP+ => FMN + H+ + NADPH | cytosol | 1.5.1.39 | WP_048470184.1 | -
Acetohydroxy acid isomeroreductase | (S)-2-Acetolactate + H+ + NADPH => (R)-2,3-Dihydroxy-3-methylbutanoate + NADP+ | cytosol | 1.1.1.86 | WP_048470117.1 | -
3-ketoacyl-CoA thiolase | 3-Oxohexanoyl-CoA + CoA => Acetyl-CoA + Butanoyl-CoA | cytosol | 2.3.1.9 | WP_048472679.1 or WP_048473590.1 | -
Hydroxymethylglutaryl CoA synthase (ir) | Acetoacetyl-CoA + Acetyl-CoA + H2O => CoA + H+ + Hydroxymethylglutaryl CoA | cytosol | 2.3.3.10 | - | -
3-ketoacyl-CoA thiolase | 3-Oxooctanoyl-CoA + CoA => Acetyl-CoA + Hexanoyl-CoA (n-C6:0CoA) | cytosol | 2.3.1.9 | WP_048472679.1 or WP_048473590.1 | -
3-ketoacyl-CoA thiolase | 3-Oxodecanoyl-CoA + CoA => Acetyl-CoA + Octanoyl-CoA (n-C8:0CoA) | cytosol | 2.3.1.9 | WP_048472679.1 or WP_048473590.1 | -
3-ketoacyl-CoA thiolase | 3-Oxododecanoyl-CoA + CoA => Acetyl-CoA + Decanoyl-CoA (n-C10:0CoA) | cytosol | 2.3.1.9 | WP_048472679.1 or WP_048473590.1 | -
3-ketoacyl-CoA thiolase | 3-Oxotetradecanoyl-CoA + CoA => Acetyl-CoA + Dodecanoyl-CoA (n-C12:0CoA) | cytosol | 2.3.1.9 | WP_048472679.1 or WP_048473590.1 | -
3-ketoacyl-CoA thiolase | 3-Oxohexadecanoyl-CoA + CoA => Acetyl-CoA + Tetradecanoyl-CoA (n-C14:0CoA) | cytosol | 2.3.1.9 | WP_048472679.1 or WP_048473590.1 | -
NADH oxidase | H+ + NADH + O2 => Hydrogen peroxide + NAD+ | cytosol | 1.6.3.3 | WP_048468323.1 and WP_048468324.1 | -
OP4ENH3 | H2O + 2-Oxopent-4-enoate => 4-Hydroxy-2-oxopentanoate | cytosol | 4.2.1.80 | WP_048468597.1 | -
HOPNTAL3 | 4-Hydroxy-2-oxopentanoate => Acetaldehyde + Pyruvate | cytosol | 4.1.3.39 | WP_048472416.1 | -
Phosphoglycerate mutase | 3-Phospho-D-glycerate <=> D-Glycerate 2-phosphate | cytosol | 5.4.2.12 | WP_048468802.1 | -
PPGKr | D-Glucose 6-phosphate + H2O => D-Glucose + Phosphate | cytosol | 3.1.3.9 | WP_048469875.1 | -
Cystathionine g lyase | H2O + L Cystathionine => 2-Oxobutanoate + L-Cysteine + Ammonium | cytosol | - | WP_048470104.1 | -
Cystathionine b lyase | H2O + L Cystathionine => L-Homocysteine + Ammonium + Pyruvate | cytosol | - | WP_048470104.1 | -
Cystathionine b synthase | L-Homocysteine + L-Serine => H2O + L Cystathionine | cytosol | - | - | -

Genes: WP_048472869.1, WP_082169030.1, WP_048470984.1, WP_048474008.1, WP_048468943.1, WP_048470104.1, WP_048471669.1, WP_048473233.1, WP_048470184.1, WP_048472416.1, WP_048470117.1, WP_048472679.1, WP_048473590.1, WP_048468323.1, WP_048468324.1, WP_048468597.1, WP_048468802.1, WP_048469875.1